One subsystem of EMBL GEMs Altererythrobacter epoxidivorans CGMCC 1 7731, a genome-scale metabolic model of Altererythrobacter epoxidivorans CGMCC 1 7731: 4 reactions and 3 genes.
The model file names no subsystems; reactions are grouped by the subsystem or pathway that their identifiers have in BiGG, VMH, KEGG or MetaCyc, so a group may be only a fragment of its pathway.

reaction | equation | compartment | EC | gene rule | PMID
3-hydroxyacyl-CoA dehydratase (3-hydroxyisobutyryl-CoA) (mitochondria) | H2O + 2-Methylprop-2-enoyl-CoA => (S)-3-Hydroxyisobutyryl-CoA | cytosol | 4.2.1.17 | - | -
2 Methylprop 2 enoyl CoA  2 Methylbut 2 enoyl CoA | H2O + Trans-2-Methylbut-2-enoyl-CoA <=> (S)-3-Hydroxy-2-methylbutyryl-CoA | cytosol | 4.2.1.17 | WP_061922908.1 or WP_061927979.1 | -
3 hydroxyacyl CoA dehydrogenase  2 Methylacetoacetyl CoA | NAD+ + (S)-3-Hydroxy-2-methylbutyryl-CoA <=> H+ + NADH + 2-Methyl-3-acetoacetyl-CoA | cytosol | 1.1.1.35 | - | -
2-Methylacetyl-CoA thiolase | CoA + 2-Methyl-3-acetoacetyl-CoA => Acetyl-CoA + Propanoyl-CoA | cytosol | 2.3.1.9 | WP_061926691.1 | -

Genes: WP_061922908.1, WP_061927979.1, WP_061926691.1

Subsystem: Valine, leucine and isoleucine degradation